ecHepG2_batch (ecModels, ecHepG2): Beta oxidation of even-chain fatty acids (peroxisomal)
Organism: Homo sapiens
118 reactions and 6 genes.

- 12,15,18,21-tetracosatetraenoyl-CoA + 11 CoA + 11 H2O + 11 NAD+ + 7 O2 -> 12 acetyl-CoA + 11 H+ + 7 H2O2 + 11 NADH in the peroxisome. HMR 3053, no gene assigned.
- hexacosanoyl-CoA + O2 -> pmet_HMR_3057 in the peroxisome. (arm), encoded by ACOX3 or ACOX1.
- 12.8601 prot_O15254 [extracellular] + pmet_HMR_3057 [peroxisome] -> (2E)-hexacosenoyl-CoA [peroxisome] + H2O2 [peroxisome]. (No1), encoded by ACOX3.
- (2E)-hexacosenoyl-CoA [peroxisome] + H2O [peroxisome] + 1.5288e-07 prot_Q08426 [extracellular] -> 3-hydroxyhexacosanoyl-CoA [peroxisome]. (No1), encoded by EHHADH.
- 3-hydroxyhexacosanoyl-CoA + NAD+ -> pmet_HMR_3059 in the peroxisome. (arm), encoded by EHHADH or HSD17B4.
- 1.5288e-07 prot_Q08426 [extracellular] + pmet_HMR_3059 [peroxisome] -> 3-oxohexacosanoyl-CoA [peroxisome] + H+ [peroxisome] + NADH [peroxisome]. (No1), encoded by EHHADH.
- 3-oxohexacosanoyl-CoA + CoA -> pmet_HMR_3060 in the peroxisome. (arm), encoded by ACAA1 or MYO5B.
- 1.8769e-05 prot_P09110 [extracellular] + pmet_HMR_3060 [peroxisome] -> acetyl-CoA [peroxisome] + tetracosanoyl-CoA [peroxisome]. (No1), encoded by ACAA1.
- O2 + tetracosanoyl-CoA -> pmet_HMR_3062 in the peroxisome. (arm), encoded by ACOX3 or ACOX1.
- 12.8601 prot_O15254 [extracellular] + pmet_HMR_3062 [peroxisome] -> (2E)-tetracosenoyl-CoA [peroxisome] + H2O2 [peroxisome]. (No1), encoded by ACOX3.
- (2E)-tetracosenoyl-CoA [peroxisome] + H2O [peroxisome] + 1.5288e-07 prot_Q08426 [extracellular] -> 3-hydroxytetracosanoyl-CoA [peroxisome]. (No1), encoded by EHHADH.
- 3-hydroxytetracosanoyl-CoA + NAD+ -> pmet_HMR_3064 in the peroxisome. (arm), encoded by EHHADH or HSD17B4.
- 1.5288e-07 prot_Q08426 [extracellular] + pmet_HMR_3064 [peroxisome] -> 3-oxotetracosanoyl-CoA [peroxisome] + H+ [peroxisome] + NADH [peroxisome]. (No1), encoded by EHHADH.
- 3-oxotetracosanoyl-CoA + CoA -> pmet_HMR_3065 in the peroxisome. (arm), encoded by ACAA1 or MYO5B.
- 1.8769e-05 prot_P09110 [extracellular] + pmet_HMR_3065 [peroxisome] -> acetyl-CoA [peroxisome] + docosanoyl-CoA [peroxisome]. (No1), encoded by ACAA1.
- docosanoyl-CoA + O2 -> pmet_HMR_3066 in the peroxisome. (arm), encoded by ACOX3 or ACOX1.
- 12.8601 prot_O15254 [extracellular] + pmet_HMR_3066 [peroxisome] -> (2E)-docosenoyl-CoA [peroxisome] + H2O2 [peroxisome]. (No1), encoded by ACOX3.
- (2E)-docosenoyl-CoA [peroxisome] + H2O [peroxisome] + 1.5288e-07 prot_Q08426 [extracellular] -> 3-hydroxydocosanoyl-CoA [peroxisome]. (No1), encoded by EHHADH.
- 3-hydroxydocosanoyl-CoA + NAD+ -> pmet_HMR_3068 in the peroxisome. (arm), encoded by EHHADH or HSD17B4.
- 1.5288e-07 prot_Q08426 [extracellular] + pmet_HMR_3068 [peroxisome] -> 3-oxodocosanoyl-CoA [peroxisome] + H+ [peroxisome] + NADH [peroxisome]. (No1), encoded by EHHADH.
- 3-oxodocosanoyl-CoA + CoA -> pmet_HMR_3069 in the peroxisome. (arm), encoded by ACAA1 or MYO5B.
- 1.8769e-05 prot_P09110 [extracellular] + pmet_HMR_3069 [peroxisome] -> acetyl-CoA [peroxisome] + eicosanoyl-CoA [peroxisome]. (No1), encoded by ACAA1.
- eicosanoyl-CoA + O2 -> pmet_HMR_3070 in the peroxisome. (arm), encoded by ACOX3 or ACOX1.
- 12.8601 prot_O15254 [extracellular] + pmet_HMR_3070 [peroxisome] -> (2E)-eicosenoyl-CoA [peroxisome] + H2O2 [peroxisome]. (No1), encoded by ACOX3.
- (2E)-eicosenoyl-CoA [peroxisome] + H2O [peroxisome] + 1.5288e-07 prot_Q08426 [extracellular] -> 3-hydroxyeicosanoyl-CoA [peroxisome]. (No1), encoded by EHHADH.
- 3-hydroxyeicosanoyl-CoA + NAD+ -> pmet_HMR_3072 in the peroxisome. (arm), encoded by EHHADH or HSD17B4.
- 1.5288e-07 prot_Q08426 [extracellular] + pmet_HMR_3072 [peroxisome] -> 3-oxoeicosanoyl-CoA [peroxisome] + H+ [peroxisome] + NADH [peroxisome]. (No1), encoded by EHHADH.
- 3-oxoeicosanoyl-CoA + CoA -> pmet_HMR_3073 in the peroxisome. (arm), encoded by ACAA1 or MYO5B.
- 1.8769e-05 prot_P09110 [extracellular] + pmet_HMR_3073 [peroxisome] -> acetyl-CoA [peroxisome] + stearoyl-CoA [peroxisome]. (No1), encoded by ACAA1.
- O2 + stearoyl-CoA -> pmet_HMR_3074 in the peroxisome. (arm), encoded by ACOX3 or ACOX1.
- 12.8601 prot_O15254 [extracellular] + pmet_HMR_3074 [peroxisome] -> (2E)-octadecenoyl-CoA [peroxisome] + H2O2 [peroxisome]. (No1), encoded by ACOX3.
- (2E)-octadecenoyl-CoA [peroxisome] + H2O [peroxisome] + 1.5288e-07 prot_Q08426 [extracellular] -> 3-hydroxyoctadecanoyl-CoA [peroxisome]. (No1), encoded by EHHADH.
- 3-hydroxyoctadecanoyl-CoA + NAD+ -> pmet_HMR_3076 in the peroxisome. (arm), encoded by EHHADH or HSD17B4.
- 1.5288e-07 prot_Q08426 [extracellular] + pmet_HMR_3076 [peroxisome] -> 3-oxooctadecanoyl-CoA [peroxisome] + H+ [peroxisome] + NADH [peroxisome]. (No1), encoded by EHHADH.
- 3-oxooctadecanoyl-CoA + CoA -> pmet_HMR_3077 in the peroxisome. (arm), encoded by ACAA1 or MYO5B.
- 1.8769e-05 prot_P09110 [extracellular] + pmet_HMR_3077 [peroxisome] -> acetyl-CoA [peroxisome] + palmitoyl-CoA [peroxisome]. (No1), encoded by ACAA1.
- O2 + palmitoyl-CoA -> pmet_HMR_3078 in the peroxisome. (arm), encoded by ACOX3 or ACOX1.
- 3.5613e-06 prot_O15254 [extracellular] + pmet_HMR_3078 [peroxisome] -> (2E)-hexadecenoyl-CoA [peroxisome] + H2O2 [peroxisome]. (No1), encoded by ACOX3.
- (2E)-hexadecenoyl-CoA [peroxisome] + H2O [peroxisome] + 1.5288e-07 prot_Q08426 [extracellular] -> (S)-3-hydroxyhexadecanoyl-CoA [peroxisome]. (No1), encoded by EHHADH.
- (S)-3-hydroxyhexadecanoyl-CoA + NAD+ -> pmet_HMR_3080 in the peroxisome. (arm), encoded by EHHADH or HSD17B4.
- 1.5288e-07 prot_Q08426 [extracellular] + pmet_HMR_3080 [peroxisome] -> 3-oxopalmitoyl-CoA [peroxisome] + H+ [peroxisome] + NADH [peroxisome]. (No1), encoded by EHHADH.
- 3-oxopalmitoyl-CoA + CoA -> pmet_HMR_3081 in the peroxisome. (arm), encoded by ACAA1 or MYO5B.
- 1.8769e-05 prot_P09110 [extracellular] + pmet_HMR_3081 [peroxisome] -> acetyl-CoA [peroxisome] + myristoyl-CoA [peroxisome]. (No1), encoded by ACAA1.
- myristoyl-CoA + O2 -> pmet_HMR_3082 in the peroxisome. (arm), encoded by ACOX3 or ACOX1.
- 12.8601 prot_O15254 [extracellular] + pmet_HMR_3082 [peroxisome] -> (2E)-tetradecenoyl-CoA [peroxisome] + H2O2 [peroxisome]. (No1), encoded by ACOX3.
- (2E)-tetradecenoyl-CoA [peroxisome] + H2O [peroxisome] + 1.5288e-07 prot_Q08426 [extracellular] -> (S)-3-hydroxytetradecanoyl-CoA [peroxisome]. (No1), encoded by EHHADH.
- (S)-3-hydroxytetradecanoyl-CoA + NAD+ -> pmet_HMR_3084 in the peroxisome. (arm), encoded by EHHADH or HSD17B4.
- 1.5288e-07 prot_Q08426 [extracellular] + pmet_HMR_3084 [peroxisome] -> 3-oxotetradecanoyl-CoA [peroxisome] + H+ [peroxisome] + NADH [peroxisome]. (No1), encoded by EHHADH.
- 3-oxotetradecanoyl-CoA + CoA -> pmet_HMR_3085 in the peroxisome. (arm), encoded by ACAA1 or MYO5B.
- 1.8769e-05 prot_P09110 [extracellular] + pmet_HMR_3085 [peroxisome] -> acetyl-CoA [peroxisome] + lauroyl-CoA [peroxisome]. (No1), encoded by ACAA1.
- lauroyl-CoA + O2 -> pmet_HMR_3086 in the peroxisome. (arm), encoded by ACOX3 or ACOX1.
- 12.8601 prot_O15254 [extracellular] + pmet_HMR_3086 [peroxisome] -> (2E)-dodecenoyl-CoA [peroxisome] + H2O2 [peroxisome]. (No1), encoded by ACOX3.
- (2E)-dodecenoyl-CoA [peroxisome] + H2O [peroxisome] + 1.5288e-07 prot_Q08426 [extracellular] -> (S)-3-hydroxydodecanoyl-CoA [peroxisome]. (No1), encoded by EHHADH.
- (S)-3-hydroxydodecanoyl-CoA + NAD+ -> pmet_HMR_3088 in the peroxisome. (arm), encoded by EHHADH or HSD17B4.
- 1.5288e-07 prot_Q08426 [extracellular] + pmet_HMR_3088 [peroxisome] -> 3-oxododecanoyl-CoA [peroxisome] + H+ [peroxisome] + NADH [peroxisome]. (No1), encoded by EHHADH.
- 3-oxododecanoyl-CoA + CoA -> pmet_HMR_3089 in the peroxisome. (arm), encoded by ACAA1 or MYO5B.
- 1.8769e-05 prot_P09110 [extracellular] + pmet_HMR_3089 [peroxisome] -> acetyl-CoA [peroxisome] + decanoyl-CoA [peroxisome]. (No1), encoded by ACAA1.
- decanoyl-CoA + O2 -> pmet_HMR_3090 in the peroxisome. (arm), encoded by ACOX3 or ACOX1.
- 0.00018155 prot_O15254 [extracellular] + pmet_HMR_3090 [peroxisome] -> (2E)-decenoyl-CoA [peroxisome] + H2O2 [peroxisome]. (No1), encoded by ACOX3.
- (2E)-decenoyl-CoA [peroxisome] + H2O [peroxisome] + 1.5288e-07 prot_Q08426 [extracellular] -> (S)-hydroxydecanoyl-CoA [peroxisome]. (No1), encoded by EHHADH.
- (S)-hydroxydecanoyl-CoA + NAD+ -> pmet_HMR_3092 in the peroxisome. (arm), encoded by EHHADH or HSD17B4.
- 1.5288e-07 prot_Q08426 [extracellular] + pmet_HMR_3092 [peroxisome] -> 3-oxodecanoyl-CoA [peroxisome] + H+ [peroxisome] + NADH [peroxisome]. (No1), encoded by EHHADH.
- 3-oxodecanoyl-CoA + CoA -> pmet_HMR_3093 in the peroxisome. (arm), encoded by ACAA1 or MYO5B.
- 1.8769e-05 prot_P09110 [extracellular] + pmet_HMR_3093 [peroxisome] -> acetyl-CoA [peroxisome] + octanoyl-CoA [peroxisome]. (No1), encoded by ACAA1.
- O2 + octanoyl-CoA -> pmet_HMR_3094 in the peroxisome. (arm), encoded by ACOX3 or ACOX1.
- 8.0051e-05 prot_O15254 [extracellular] + pmet_HMR_3094 [peroxisome] -> (2E)-octenoyl-CoA [peroxisome] + H2O2 [peroxisome]. (No1), encoded by ACOX3.
- (2E)-octenoyl-CoA [peroxisome] + H2O [peroxisome] + 1.5288e-07 prot_Q08426 [extracellular] -> (S)-hydroxyoctanoyl-CoA [peroxisome]. (No1), encoded by EHHADH.
- (S)-hydroxyoctanoyl-CoA + NAD+ -> pmet_HMR_3096 in the peroxisome. (arm), encoded by EHHADH or HSD17B4.
- 1.5288e-07 prot_Q08426 [extracellular] + pmet_HMR_3096 [peroxisome] -> 3-oxooctanoyl-CoA [peroxisome] + H+ [peroxisome] + NADH [peroxisome]. (No1), encoded by EHHADH.
- 3-oxooctanoyl-CoA + CoA -> pmet_HMR_3097 in the peroxisome. (arm), encoded by ACAA1 or MYO5B.
- 1.8769e-05 prot_P09110 [extracellular] + pmet_HMR_3097 [peroxisome] -> acetyl-CoA [peroxisome] + hexanoyl-CoA [peroxisome]. (No1), encoded by ACAA1.
- hexanoyl-CoA + O2 -> pmet_HMR_3098 in the peroxisome. (arm), encoded by ACOX3 or ACOX1.
- 0.0031211 prot_O15254 [extracellular] + pmet_HMR_3098 [peroxisome] -> (2E)-hexenoyl-CoA [peroxisome] + H2O2 [peroxisome]. (No1), encoded by ACOX3.
- (2E)-hexenoyl-CoA [peroxisome] + H2O [peroxisome] + 1.5288e-07 prot_Q08426 [extracellular] -> (S)-hydroxyhexanoyl-CoA [peroxisome]. (No1), encoded by EHHADH.
- (S)-hydroxyhexanoyl-CoA + NAD+ -> pmet_HMR_3100 in the peroxisome. (arm), encoded by EHHADH or HSD17B4.
- 1.5288e-07 prot_Q08426 [extracellular] + pmet_HMR_3100 [peroxisome] -> 3-oxohexanoyl-CoA [peroxisome] + H+ [peroxisome] + NADH [peroxisome]. (No1), encoded by EHHADH.
- 3-oxohexanoyl-CoA + CoA -> pmet_HMR_3101 in the peroxisome. (arm), encoded by ACAA1 or MYO5B.
- 1.8769e-05 prot_P09110 [extracellular] + pmet_HMR_3101 [peroxisome] -> acetyl-CoA [peroxisome] + butyryl-CoA [peroxisome]. (No1), encoded by ACAA1.
- butyryl-CoA + O2 -> pmet_HMR_3102 in the peroxisome. (arm), encoded by ACOX3 or ACOX1.
- 0.0012346 prot_O15254 [extracellular] + pmet_HMR_3102 [peroxisome] -> crotonyl-CoA [peroxisome] + H2O2 [peroxisome]. (No1), encoded by ACOX3.
- crotonyl-CoA [peroxisome] + H2O [peroxisome] + 4.9017e-08 prot_Q08426 [extracellular] -> (S)-3-hydroxybutyryl-CoA [peroxisome]. (No1), encoded by EHHADH.
- (S)-3-hydroxybutyryl-CoA + NAD+ -> pmet_HMR_3104 in the peroxisome. (arm), encoded by EHHADH or HSD17B4.
- 1.5288e-07 prot_Q08426 [extracellular] + pmet_HMR_3104 [peroxisome] -> acetoacetyl-CoA [peroxisome] + H+ [peroxisome] + NADH [peroxisome]. (No1), encoded by EHHADH.
- 1.4172e-06 prot_P51659 [extracellular] + pmet_HMR_3104 [peroxisome] -> acetoacetyl-CoA [peroxisome] + H+ [peroxisome] + NADH [peroxisome]. (No2), encoded by HSD17B4.
- 0.0012346 prot_Q15067 [extracellular] + pmet_HMR_3102 [peroxisome] -> crotonyl-CoA [peroxisome] + H2O2 [peroxisome]. (No2), encoded by ACOX1.
- 1.8769e-05 prot_Q9ULV0 [extracellular] + pmet_HMR_3101 [peroxisome] -> acetyl-CoA [peroxisome] + butyryl-CoA [peroxisome]. (No2), encoded by MYO5B.
- 1.4172e-06 prot_P51659 [extracellular] + pmet_HMR_3100 [peroxisome] -> 3-oxohexanoyl-CoA [peroxisome] + H+ [peroxisome] + NADH [peroxisome]. (No2), encoded by HSD17B4.
- 0.0031211 prot_Q15067 [extracellular] + pmet_HMR_3098 [peroxisome] -> (2E)-hexenoyl-CoA [peroxisome] + H2O2 [peroxisome]. (No2), encoded by ACOX1.
- 1.8769e-05 prot_Q9ULV0 [extracellular] + pmet_HMR_3097 [peroxisome] -> acetyl-CoA [peroxisome] + hexanoyl-CoA [peroxisome]. (No2), encoded by MYO5B.
- 1.4172e-06 prot_P51659 [extracellular] + pmet_HMR_3096 [peroxisome] -> 3-oxooctanoyl-CoA [peroxisome] + H+ [peroxisome] + NADH [peroxisome]. (No2), encoded by HSD17B4.
- 8.0051e-05 prot_Q15067 [extracellular] + pmet_HMR_3094 [peroxisome] -> (2E)-octenoyl-CoA [peroxisome] + H2O2 [peroxisome]. (No2), encoded by ACOX1.
- 1.8769e-05 prot_Q9ULV0 [extracellular] + pmet_HMR_3093 [peroxisome] -> acetyl-CoA [peroxisome] + octanoyl-CoA [peroxisome]. (No2), encoded by MYO5B.
- 1.4172e-06 prot_P51659 [extracellular] + pmet_HMR_3092 [peroxisome] -> 3-oxodecanoyl-CoA [peroxisome] + H+ [peroxisome] + NADH [peroxisome]. (No2), encoded by HSD17B4.
- 0.00018155 prot_Q15067 [extracellular] + pmet_HMR_3090 [peroxisome] -> (2E)-decenoyl-CoA [peroxisome] + H2O2 [peroxisome]. (No2), encoded by ACOX1.
- 1.8769e-05 prot_Q9ULV0 [extracellular] + pmet_HMR_3089 [peroxisome] -> acetyl-CoA [peroxisome] + decanoyl-CoA [peroxisome]. (No2), encoded by MYO5B.
- 1.4172e-06 prot_P51659 [extracellular] + pmet_HMR_3088 [peroxisome] -> 3-oxododecanoyl-CoA [peroxisome] + H+ [peroxisome] + NADH [peroxisome]. (No2), encoded by HSD17B4.
- 12.8601 prot_Q15067 [extracellular] + pmet_HMR_3086 [peroxisome] -> (2E)-dodecenoyl-CoA [peroxisome] + H2O2 [peroxisome]. (No2), encoded by ACOX1.
- 1.8769e-05 prot_Q9ULV0 [extracellular] + pmet_HMR_3085 [peroxisome] -> acetyl-CoA [peroxisome] + lauroyl-CoA [peroxisome]. (No2), encoded by MYO5B.
- 1.4172e-06 prot_P51659 [extracellular] + pmet_HMR_3084 [peroxisome] -> 3-oxotetradecanoyl-CoA [peroxisome] + H+ [peroxisome] + NADH [peroxisome]. (No2), encoded by HSD17B4.
- 12.8601 prot_Q15067 [extracellular] + pmet_HMR_3082 [peroxisome] -> (2E)-tetradecenoyl-CoA [peroxisome] + H2O2 [peroxisome]. (No2), encoded by ACOX1.
- 1.8769e-05 prot_Q9ULV0 [extracellular] + pmet_HMR_3081 [peroxisome] -> acetyl-CoA [peroxisome] + myristoyl-CoA [peroxisome]. (No2), encoded by MYO5B.
- 1.4172e-06 prot_P51659 [extracellular] + pmet_HMR_3080 [peroxisome] -> 3-oxopalmitoyl-CoA [peroxisome] + H+ [peroxisome] + NADH [peroxisome]. (No2), encoded by HSD17B4.
- 3.5613e-06 prot_Q15067 [extracellular] + pmet_HMR_3078 [peroxisome] -> (2E)-hexadecenoyl-CoA [peroxisome] + H2O2 [peroxisome]. (No2), encoded by ACOX1.
- 1.8769e-05 prot_Q9ULV0 [extracellular] + pmet_HMR_3077 [peroxisome] -> acetyl-CoA [peroxisome] + palmitoyl-CoA [peroxisome]. (No2), encoded by MYO5B.
- 1.4172e-06 prot_P51659 [extracellular] + pmet_HMR_3076 [peroxisome] -> 3-oxooctadecanoyl-CoA [peroxisome] + H+ [peroxisome] + NADH [peroxisome]. (No2), encoded by HSD17B4.
- 12.8601 prot_Q15067 [extracellular] + pmet_HMR_3074 [peroxisome] -> (2E)-octadecenoyl-CoA [peroxisome] + H2O2 [peroxisome]. (No2), encoded by ACOX1.
- 1.8769e-05 prot_Q9ULV0 [extracellular] + pmet_HMR_3073 [peroxisome] -> acetyl-CoA [peroxisome] + stearoyl-CoA [peroxisome]. (No2), encoded by MYO5B.
- 1.4172e-06 prot_P51659 [extracellular] + pmet_HMR_3072 [peroxisome] -> 3-oxoeicosanoyl-CoA [peroxisome] + H+ [peroxisome] + NADH [peroxisome]. (No2), encoded by HSD17B4.
- 12.8601 prot_Q15067 [extracellular] + pmet_HMR_3070 [peroxisome] -> (2E)-eicosenoyl-CoA [peroxisome] + H2O2 [peroxisome]. (No2), encoded by ACOX1.
- 1.8769e-05 prot_Q9ULV0 [extracellular] + pmet_HMR_3069 [peroxisome] -> acetyl-CoA [peroxisome] + eicosanoyl-CoA [peroxisome]. (No2), encoded by MYO5B.
- 1.4172e-06 prot_P51659 [extracellular] + pmet_HMR_3068 [peroxisome] -> 3-oxodocosanoyl-CoA [peroxisome] + H+ [peroxisome] + NADH [peroxisome]. (No2), encoded by HSD17B4.
- 12.8601 prot_Q15067 [extracellular] + pmet_HMR_3066 [peroxisome] -> (2E)-docosenoyl-CoA [peroxisome] + H2O2 [peroxisome]. (No2), encoded by ACOX1.
- 1.8769e-05 prot_Q9ULV0 [extracellular] + pmet_HMR_3065 [peroxisome] -> acetyl-CoA [peroxisome] + docosanoyl-CoA [peroxisome]. (No2), encoded by MYO5B.
- 1.4172e-06 prot_P51659 [extracellular] + pmet_HMR_3064 [peroxisome] -> 3-oxotetracosanoyl-CoA [peroxisome] + H+ [peroxisome] + NADH [peroxisome]. (No2), encoded by HSD17B4.
- 12.8601 prot_Q15067 [extracellular] + pmet_HMR_3062 [peroxisome] -> (2E)-tetracosenoyl-CoA [peroxisome] + H2O2 [peroxisome]. (No2), encoded by ACOX1.
- 1.8769e-05 prot_Q9ULV0 [extracellular] + pmet_HMR_3060 [peroxisome] -> acetyl-CoA [peroxisome] + tetracosanoyl-CoA [peroxisome]. (No2), encoded by MYO5B.
- 1.4172e-06 prot_P51659 [extracellular] + pmet_HMR_3059 [peroxisome] -> 3-oxohexacosanoyl-CoA [peroxisome] + H+ [peroxisome] + NADH [peroxisome]. (No2), encoded by HSD17B4.
- 12.8601 prot_Q15067 [extracellular] + pmet_HMR_3057 [peroxisome] -> (2E)-hexacosenoyl-CoA [peroxisome] + H2O2 [peroxisome]. (No2), encoded by ACOX1.